# Protein modification > phosphorylation > CAMK protein kinase superfamily > SNF1-related protein kinase (SnRK3)

Organism: Schrenkiella parvula
Source: MapMan bin assignment (PLAZA 5.0)

Genes assigned to this bin (29):
- Sp6g35810
- Sp7g12670
- Sp7g01940
- Sp4g04100
- Sp7g12680
- Sp6g41070
- Sp4g16490
- Sp3g20690
- Sp4g12920
- Sp6g32560
- Sp4g08370
- Sp6g20050
- Sp6g23340
- Sp7g17410
- Sp1g26110
- Sp3g15670
- Sp1g35210
- Sp7g22380
- Sp2g10740
- Sp1g01140
- Sp1g25160
- Sp6g35800
- Sp6g19330
- Sp2g22410
- Sp6g23320
- Sp4g20830
- Sp6g41060
- Sp2g10730
- Sp7g28830

Identifier: 18.4.5.3
Parent bin: Protein modification > phosphorylation > CAMK protein kinase superfamily
